L-histidine biosynthesis in Companilactobacillus mindensis DSM 14500

Class: Amino-acid biosynthesis. Proteins placed by automatic annotation (unreviewed entries).

Sub-pathway: L-histidine from 5-phospho-alpha-D-ribose 1-diphosphate
Step 8 of 9: histidinol-phosphatase (EC 3.1.3.15). Genes: FD29_GL000191 (A0A0R1QHR8)
  L-histidinol phosphate + H2O = L-histidinol + phosphate [RHEA:14465]
